Organism: Oryza sativa Kitaake
Source: MapMan bin assignment (PLAZA 5.0)

Genes assigned to this bin (1):
- OsKitaake01g227900

MapMan bin: Cell cycle organisation > cell cycle control > regulation > regulatory helicase (RTEL)
Identifier: 13.1.2.6
Parent bin: Cell cycle organisation > cell cycle control > regulation
